Urate degradation in Tetrabaena socialis

Class: Purine metabolism. Proteins placed by automatic annotation (unreviewed entries).

Sub-pathway: (S)-allantoin from urate
Step 1 of 3: factor independent urate hydroxylase (EC 1.7.3.3). Genes: TSOC_009574 (A0A2J7ZVK5), TSOC_009577 (A0A2J7ZVL1)
  urate + O2 + H2O = 5-hydroxyisourate + H2O2 [RHEA:21368]
